Corynebacterium-Pseudopelargi (paromita98/RECONSTRUCTION-OF-GENOME-SCALE-METABOLIC-MODEL): pyruvate fermentation to butanol I
Organism: Corynebacterium pseudopelargi
25 reactions and 1 gene.

reaction | equation | compartment | EC | gene rule | PMID
Acetyl-CoA:acetyl-CoA C-acetyltransferase | 2 Acetyl-CoA <=> CoA + Acetoacetyl-CoA | cytosol | 2.3.1.16, 2.3.1.9 | - | -
(S)-3-Hydroxybutanoyl-CoA:NAD+ oxidoreductase | NAD + (S)-3-Hydroxybutyryl-CoA <=> H+ + NADH + Acetoacetyl-CoA | cytosol | 1.1.1.35 | - | -
Glycerol:NADP+ oxidoreductase | NADP + Glycerol <=> H+ + NADPH + D-Glyceraldehyde | cytosol | 1.1.1.21, 1.1.1.139 | NZ_CP033898_1_1696358_1695549 | -
butanoyl-CoA:acetyl-CoA C-butanoyltransferase | Acetyl-CoA + Butyryl-CoA <=> CoA + 3-Oxohexanoyl-CoA | cytosol | 2.3.1.16, 2.3.1.9 | - | -
(S)-Hydroxyhexanoyl-CoA:NAD+ oxidoreductase | NAD + (S)-Hydroxyhexanoyl-CoA <=> H+ + NADH + 3-Oxohexanoyl-CoA | cytosol | 1.1.1.35 | - | -
(S)-3-Hydroxybutanoyl-CoA hydro-lyase | (S)-3-Hydroxybutyryl-CoA <=> H2O + Crotonyl-CoA | cytosol | 4.2.1.150 | - | -
(3R)-3-Hydroxybutanoyl-CoA hydro-lyase | (R)-3-Hydroxybutanoyl-CoA <=> H2O + Crotonyl-CoA | cytosol | 4.2.1.150 | - | -
rxn03874 | H2O + H+ + Crotonyl-CoA <=> 3-Hydroxybutanoyl-CoA | cytosol | 4.2.1.150 | - | -
(S)-3-Hydroxyhexadecanoyl-CoA:NAD+ oxidoreductase | NAD + (S)-3-Hydroxyhexadecanoyl-CoA <=> H+ + NADH + 3-Oxopalmitoyl-CoA | cytosol | 1.1.1.35 | - | -
(S)-3-Hydroxydodecanoyl-CoA:NAD+ oxidoreductase | NAD + (S)-3-Hydroxydodecanoyl-CoA <=> H+ + NADH + 3-Oxododecanoyl-CoA | cytosol | 1.1.1.35 | - | -
(S)-Hydroxydecanoyl-CoA:NAD+ oxidoreductase | NAD + (S)-Hydroxydecanoyl-CoA <=> H+ + NADH + 3-Oxodecanoyl-CoA | cytosol | 1.1.1.35 | - | -
(S)-Hydroxyoctanoyl-CoA:NAD+ oxidoreductase | NAD + (S)-Hydroxyoctanoyl-CoA <=> H+ + NADH + 3-Oxooctanoyl-CoA | cytosol | 1.1.1.35 | - | -
3alpha,7alpha,24-trihydroxy-5beta-cholestanoyl-CoA:NAD+ oxidoreductase | NAD + 3alpha,7alpha,24-Trihydroxy-5beta-cholestanoyl-CoA <=> H+ + NADH + 3alpha,7alpha-Dihydroxy-5beta-24-oxocholestanoyl-CoA | cytosol | 1.1.1.35 | - | -
3alpha,7alpha,12alpha,24-tetrahydroxy-5beta-cholestanoyl-CoA:NAD+ oxidoreductase | NAD + 3alpha,7alpha,12alpha,24-Tetrahydroxy-5beta-cholestanoyl-CoA <=> H+ + NADH + 3alpha,7alpha,12alpha-Trihydroxy-5beta-24-oxocholestanoyl-CoA | cytosol | 1.1.1.35 | - | -
3alpha,7alpha,12alpha,24-tetrahydroxy-5beta-cholestanoyl-CoA:NAD+ oxidoreductase | NAD + (24R,25R)-3alpha,7alpha,12alpha,24-Tetrahydroxy-5beta-cholestan-26- oyl-CoA <=> H+ + NADH + 3alpha,7alpha,12alpha-Trihydroxy-5beta-24-oxocholestanoyl-CoA | cytosol | 1.1.1.35 | - | -
(3S)-3-Hydroxyacyl-CoA:NAD+ oxidoreductase | NAD + (Hydroxymethylphenyl)succinyl-CoA <=> H+ + NADH + Benzoylsuccinyl-CoA | cytosol | 1.1.1.35 | - | -
(S)-3-hydroxyacyl-CoA:NAD+ oxidoreductase | H+ + NADH + 3-Oxoadipyl-CoA => NAD + (3S)-3-Hydroxyadipyl-CoA | cytosol | 1.1.1.35 | - | -
(3S)-3-Hydroxyacyl-CoA:NAD+ oxidoreductase | NAD + (S)-3-Hydroxyacyl-CoA <=> H+ + NADH + 3-Oxoacyl-CoA | cytosol | 1.1.1.35 | - | -
(S)-3-Hydroxytetradecanoyl-CoA:NAD+ oxidoreductase | H+ + NADH + 3-Oxotetradecanoyl-CoA => NAD + (S)-3-Hydroxytetradecanoyl-CoA | cytosol | 1.1.1.35 | - | -
rxn07680 | NAD + 3-Hydroxy-OPC8-CoA <=> H+ + NADH + 3-Oxo-OPC8-CoA | cytosol | 1.1.1.35 | - | -
rxn07684 | NAD + 3-Hydroxy-OPC6-CoA <=> H+ + NADH + 3-Oxo-OPC6-CoA | cytosol | 1.1.1.35 | - | -
rxn07688 | NAD + 3-Hydroxy-OPC4-CoA <=> H+ + NADH + 3-Oxo-OPC4-CoA | cytosol | 1.1.1.35 | - | -
3-hydroxy-5-methylhex-4-enoyl-CoA:NAD+ oxidoreductase | NAD + 3-Hydroxy-5-methylhex-4-enoyl-CoA <=> H+ + NADH + 5-Methyl-3-oxo-4-hexenoyl-CoA | cytosol | 1.1.1.35 | - | -
3-hydroxyacyl-CoA dehydrogenase (3-oxooctadecanoyl-CoA) | NAD + (S)-3-Hydroxyoctadecanoyl-CoA => H+ + NADH + 3-Oxostearoyl-CoA | cytosol | 1.1.1.35 | - | -
3-Hydroxy-2-methylpropanoate:NAD+ oxidoreductase | NAD + (2R)-3-hydroxy-2-methylpropanoate <=> H+ + NADH + (2S)-2-methyl-3-oxopropanoate | cytosol | 1.1.1.35 | - | -